Organism: Trichoderma atroviride IMI 206040. Proteins placed by automatic annotation (unreviewed entries).

Member: diacylglycerol O-acyltransferase (EC 2.3.1.20). Genes: TRIATDRAFT_157028 (G9NHK1)
  an acyl-CoA + a 1,2-diacyl-sn-glycerol = a triacyl-sn-glycerol + CoA [RHEA:10868]

Pathway: triacylglycerol biosynthesis (glycerolipid metabolism) in Trichoderma atroviride IMI 206040.
